IMP biosynthesis via salvage pathway in Streptomyces aurantiacus

Class: Purine metabolism. Proteins placed by automatic annotation (unreviewed entries).

Sub-pathway: IMP from hypoxanthine
Step 1 of 1: hypoxanthine phosphoribosyltransferase (EC 2.4.2.8). Genes: GCM10017557_46500 (A0A7G1P516)
  GMP + diphosphate = guanine + 5-phospho-alpha-D-ribose 1-diphosphate [RHEA:25424]
  IMP + diphosphate = hypoxanthine + 5-phospho-alpha-D-ribose 1-diphosphate [RHEA:17973]
